# Morphine addiction - Sus scrofa (pig)
KEGG pathway ssc05032
Organism: Sus scrofa (pig) (Eukaryotes > Animals > Mammals > Artiodactyla)
Derived from the reference map by orthology, which does not show that the pathway is active here.
Class: Human Diseases > Substance dependence

Morphine is an alkaloid from the plant extracts of opium poppy. Although morphine is highly effective for the treatment of pain, it is also known to be intensely addictive. We now know that the most important brain-reward circuit involves dopamine (DA) -containing neurons in the ventral tegmental area (VTA) of the midbrain and their target areas in the limbic forebrain, in particular, the nucleus accumbens (NAc) and frontal regions of cerebral cortex. Morphine can cause indirect excitation of VTA dopamine neurons by reducing inhibitory synaptic transmission mediated by GABAergic neurons. The chronic use of morphine is characterized by adaptive changes in neurons and neuronal communication; such adaptations (e.g., 'superactivation' of adenylyl cyclase) must underlie altered behaviour associated with morphine dependence and withdrawal syndrome, as well as drug-induced craving and relapse to drug use.

Interactions and regulation (reference wiring, genes placed by orthology)
Key: -> activation, -| inhibition, => induced expression, =| repressed expression, --- binding, -+- dissociation, ..> indirect effect, -/- lost interaction, ... state change.
4-Aminobutanoate -> GABRA1 group (GABRA1, GABRA6, GABRA3, GABRA5, GABRA2, GABRA4, GABRB2, GABRB1, GABRB3, GABRG2, GABRG1, GABRG3, GABRD, GABRE, GABRQ, GABRP, GABRR1, GABRR2, GABRR3); GABBR1/GABBR2
GABBR1/GABBR2 -> GNAI1 group (GNAI1, GNAI3, GNAI2, GNAO1, GNB1, GNB2, GNB3, GNB4, GNB5, GNG2, GNG3, GNG4, GNG5, GNG7, GNG8, GNG10, GNG11, GNG12, GNG14, GNG13, GNGT1, 100621431 [GNGT2], 110255211 [GNGT2])
GNAI1 group -> KCNJ6
Morphine sulfate (USP)/Morphine hydrochloride hydrate (JP19)/Morphine (BAN) -> OPRM1
OPRM1 -> GNAI1 group
GNAI1 group -> KCNJ3 group (KCNJ3, KCNJ6, KCNJ9, KCNJ5)
GNAI1 group -| ADCY1 group (ADCY1, ADCY2, ADCY3, ADCY8, ADCY4, ADCY5, ADCY6, ADCY7, ADCY9); CACNA1A/CACNA1B
ADCY1 group -> 3',5'-Cyclic AMP
3',5'-Cyclic AMP -> PRKACB/PRKACA
GRK3 group (GRK3, GRK2, GRK5, GRK4, GRK6) -> OPRM1 (phosphorylation)
OPRM1 -> GNAS
GNAI1 group -> ADCY1 group
PRKACB/PRKACA -> GNAI1 group (phosphorylation)
GNAS -> ADCY1 group
Dopamine -> DRD1
DRD1 -> GNAS
ARRB2/ARRB1 --- OPRM1
PRKCA/PRKCB/PRKCG -> ADCY1 group
PRKCA/PRKCB/PRKCG -> GNAI1 group (phosphorylation)
Adenosine -> ADORA1

Genes
GRK3 (100156449): beta-adrenergic receptor kinase 2 isoform X1 [K00910; EC 2.7.11.15]
GRK2 (100513842): beta-adrenergic receptor kinase 1 [K00910; EC 2.7.11.15]
PRKCA (397184): LOW QUALITY PROTEIN: protein kinase C alpha type [K02677; EC 2.7.11.13]
DRD1 (100144487): D(1A) dopamine receptor [K04144]
OPRM1 (396802): mu-type opioid receptor [K04215]
ADORA1 (606743): adenosine receptor A1 [K04265]
CACNA1A (100525387): LOW QUALITY PROTEIN: voltage-dependent P/Q-type calcium channel subunit alpha-1A [K04344]
PRKACB (100623628): cAMP-dependent protein kinase catalytic subunit beta isoform X1 [K04345; EC 2.7.11.11]
PRKACA (397652): cAMP-dependent protein kinase catalytic subunit alpha isoform X1 [K04345; EC 2.7.11.11]
GNG12 (100270820): guanine nucleotide-binding protein G(I)/G(S)/G(O) subunit gamma-12 [K04347]
GNG14 (100520008): uncharacterized LOC105372280 homolog [K04347]
ARRB2 (100170767): beta-arrestin-2 isoform X1 [K04439]
ARRB1 (100521141): beta-arrestin-1 isoform X3 [K04439]
GNAO1 (100516976): guanine nucleotide-binding protein G(o) subunit alpha isoform X1 [K04534]
GNB1 (110261346): guanine nucleotide-binding protein G(I)/G(S)/G(T) subunit beta-1 [K04536]
GNB2 (100516546): guanine nucleotide-binding protein G(I)/G(S)/G(T) subunit beta-2 [K04537]
GNB4 (100524280): guanine nucleotide-binding protein subunit beta-4 [K04538]
GNB5 (100157949): guanine nucleotide-binding protein subunit beta-5 [K04539]
GNG3 (100620948): guanine nucleotide-binding protein G(I)/G(S)/G(O) subunit gamma-3 isoform X1 [K04540]
GNG4 (102167388): guanine nucleotide-binding protein G(I)/G(S)/G(O) subunit gamma-4 [K04541]
GNG5 (102166994): guanine nucleotide-binding protein G(I)/G(S)/G(O) subunit gamma-5 [K04542]
GNG7 (100621275): guanine nucleotide-binding protein G(I)/G(S)/G(O) subunit gamma-7 [K04543]
GNG8 (100622520): guanine nucleotide-binding protein G(I)/G(S)/G(O) subunit gamma-8 isoform X1 [K04544]
GNG10 (100515992): guanine nucleotide-binding protein G(I)/G(S)/G(O) subunit gamma-10 isoform X1 [K04545]
GNG11 (100522202): guanine nucleotide-binding protein G(I)/G(S)/G(O) subunit gamma-11 [K04546]
GNG13 (100511870): guanine nucleotide-binding protein G(I)/G(S)/G(O) subunit gamma-13 [K04547]
GNGT1 (100519790): guanine nucleotide-binding protein G(T) subunit gamma-T1 isoform X1 [K04548]
100621431: uncharacterized protein LOC100621431 isoform X1 [K04549]
110255211: guanine nucleotide-binding protein G(I)/G(S)/G(O) subunit gamma-T2 isoform X2 [K04549]
GABBR1 (100141417): gamma-aminobutyric acid type B receptor subunit 1 precursor [K04615]
GABBR2 (100511175): gamma-aminobutyric acid type B receptor subunit 2 [K04615]
GNAI1 (100144419): guanine nucleotide-binding protein G(i) subunit alpha-1 [K04630]
GNAI3 (100144421): guanine nucleotide-binding protein G(k) subunit alpha [K04630]
GNAI2 (397523): guanine nucleotide-binding protein G(i) subunit alpha-2 [K04630]
GNAS (100049657): SCG6 (secretogranin VI) isoform SCG6 [K04632]
CACNA1B (102164336): LOW QUALITY PROTEIN: voltage-dependent N-type calcium channel subunit alpha-1B [K04849]
KCNJ3 (396586): LOW QUALITY PROTEIN: G protein-activated inward rectifier potassium channel 1 [K04997]
KCNJ5 (397448): G protein-activated inward rectifier potassium channel 4 [K04999]
KCNJ6 (100515928): G protein-activated inward rectifier potassium channel 2 [K05000]
KCNJ9 (100152828): G protein-activated inward rectifier potassium channel 3 [K05002]
GABRA1 (100516706): LOW QUALITY PROTEIN: gamma-aminobutyric acid receptor subunit alpha-1 [K05175]
GABRA6 (100516885): gamma-aminobutyric acid receptor subunit alpha-6 isoform X1 [K05175]
GABRA3 (100517926): gamma-aminobutyric acid receptor subunit alpha-3 isoform X1 [K05175]
GABRA5 (100520472): gamma-aminobutyric acid receptor subunit alpha-5 isoform X1 [K05175]
GABRA2 (100622617): gamma-aminobutyric acid receptor subunit alpha-2 isoform X2 [K05175]
GABRA4 (100622712): gamma-aminobutyric acid receptor subunit alpha-4 isoform X2 [K05175]
GABRB2 (100517063): gamma-aminobutyric acid receptor subunit beta-2 isoform X1 [K05181]
GABRB1 (100623822): gamma-aminobutyric acid receptor subunit beta-1 [K05181]
GABRB3 (100625548): gamma-aminobutyric acid receptor subunit beta-3 isoform X1 [K05181]
GABRD (100623754): gamma-aminobutyric acid receptor subunit delta [K05184]
GABRE (100516716): gamma-aminobutyric acid receptor subunit epsilon isoform X1 [K05185]
GABRG2 (100516405): gamma-aminobutyric acid receptor subunit gamma-2 isoform X1 [K05186]
GABRG1 (100517042): gamma-aminobutyric acid receptor subunit gamma-1 [K05186]
GABRG3 (100625298): gamma-aminobutyric acid receptor subunit gamma-3 [K05186]
GABRP (100525792): gamma-aminobutyric acid receptor subunit pi isoform X1 [K05189]
GABRR1 (100153555): LOW QUALITY PROTEIN: gamma-aminobutyric acid receptor subunit rho-1 [K05190]
GABRR2 (100522289): gamma-aminobutyric acid receptor subunit rho-2 [K05190]
GABRR3 (110256449): gamma-aminobutyric acid receptor subunit rho-3 [K05190]
GABRQ (100153018): gamma-aminobutyric acid receptor subunit theta [K05192]
GNB3 (100154522): guanine nucleotide-binding protein G(I)/G(S)/G(T) subunit beta-3 [K07825]
GNG2 (102165618): guanine nucleotide-binding protein G(I)/G(S)/G(O) subunit gamma-2 [K07826]
ADCY1 (100624934): adenylate cyclase type 1 [K08041; EC 4.6.1.1]
ADCY2 (100517503): LOW QUALITY PROTEIN: adenylate cyclase type 2 [K08042; EC 4.6.1.1]
ADCY3 (100514402): adenylate cyclase type 3 [K08043; EC 4.6.1.1]
ADCY8 (100622999): adenylate cyclase type 8 isoform X1 [K08043, K08048; EC 4.6.1.1, 4.6.1.1]
ADCY4 (100152067): adenylate cyclase type 4 [K08044; EC 4.6.1.1]
ADCY5 (100155970): adenylate cyclase type 5 isoform X1 [K08045; EC 4.6.1.1]
ADCY6 (100522613): LOW QUALITY PROTEIN: adenylate cyclase type 6 [K08046; EC 4.6.1.1]
ADCY7 (100620994): adenylate cyclase type 7 isoform X1 [K08047; EC 4.6.1.1]
ADCY9 (100625423): adenylate cyclase type 9 isoform X1 [K08049; EC 4.6.1.1]
GRK5 (100152937): G protein-coupled receptor kinase 5 isoform X1 [K08291; EC 2.7.11.16]
GRK4 (100519668): G protein-coupled receptor kinase 4 isoform X1 [K08291; EC 2.7.11.16]
GRK6 (110259389): G protein-coupled receptor kinase 6 isoform X1 [K08291; EC 2.7.11.16]
PDE4B (100037941): cAMP-specific 3',5'-cyclic phosphodiesterase 4B isoform 2 [K13293; EC 3.1.4.53]
PDE4D (100037967): cAMP-specific 3',5'-cyclic phosphodiesterase 4D isoform X14 [K13293; EC 3.1.4.53]
PDE4C (100037970): cAMP-specific 3',5'-cyclic phosphodiesterase 4C isoform X1 [K13293; EC 3.1.4.53]
PDE4A (396825): cAMP-specific 3',5'-cyclic phosphodiesterase 4A [K13293; EC 3.1.4.53]
PDE3B (100516060): LOW QUALITY PROTEIN: cGMP-inhibited 3',5'-cyclic phosphodiesterase B [K13296; EC 3.1.4.17]
PDE11A (100738835): dual 3',5'-cyclic-AMP and -GMP phosphodiesterase 11A isoform X1 [K13298; EC 3.1.4.17, 3.1.4.35]
PDE1A (100152819): calcium/calmodulin-dependent 3',5'-cyclic nucleotide phosphodiesterase 1A isoform X1 [K13755; EC 3.1.4.17]
PDE1B (100521662): calcium/calmodulin-dependent 3',5'-cyclic nucleotide phosphodiesterase 1B isoform X1 [K13755; EC 3.1.4.17]
PDE1C (102161696): calcium/calmodulin-dependent 3',5'-cyclic nucleotide phosphodiesterase 1C isoform X1 [K13755; EC 3.1.4.17]
SLC32A1 (100517013): vesicular inhibitory amino acid transporter [K15015]
PDE2A (100737701): cGMP-dependent 3',5'-cyclic phosphodiesterase isoform X3 [K18283; EC 3.1.4.17]
PDE7B (100037969): cAMP-specific 3',5'-cyclic phosphodiesterase 7B isoform X1 [K18436; EC 3.1.4.53]
PDE7A (100127143): high affinity cAMP-specific 3',5'-cyclic phosphodiesterase 7A isoform X1 [K18436; EC 3.1.4.53]
PDE8A (100514527): high affinity cAMP-specific and IBMX-insensitive 3',5'-cyclic phosphodiesterase 8A isoform X1 [K18437; EC 3.1.4.53]
PDE8B (100522306): high affinity cAMP-specific and IBMX-insensitive 3',5'-cyclic phosphodiesterase 8B isoform X3 [K18437; EC 3.1.4.53]
PDE10A (100154378): LOW QUALITY PROTEIN: cAMP and cAMP-inhibited cGMP 3',5'-cyclic phosphodiesterase 10A [K18438; EC 3.1.4.17, 3.1.4.35]
PDE3A (396555): cGMP-inhibited 3',5'-cyclic phosphodiesterase A [K19021; EC 3.1.4.17]
PRKCB (100522792): protein kinase C beta type isoform X1 [K19662; EC 2.7.11.13]
PRKCG (100518074): protein kinase C gamma type isoform X3 [K19663; EC 2.7.11.13]
